Gut microbiome atlas model msp_0363: Fatty acid elongation
Organism: Bacteroides cutis (metagenomic species pangenome msp_0363)
6 reactions.
The model file names no subsystems; reactions are grouped by the subsystem or pathway that their identifiers have in BiGG, VMH, KEGG or MetaCyc, so a group may be only a fragment of its pathway.

- (S)-3-Hydroxydodecanoyl-CoA <=> H2O + (2E)-Dodecenoyl-CoA in the cytosol. (S)-3-Hydroxydodecanoyl-CoA hydro-lyase (EC 4.2.1.17, 4.2.1.74), no gene assigned.
- (S)-3-Hydroxyhexadecanoyl-CoA <=> H2O + (2E)-Hexadecenoyl-CoA in the cytosol. (S)-3-Hydroxyhexadecanoyl-CoA hydro-lyase (EC 4.2.1.17, 4.2.1.74), no gene assigned.
- (S)-3-Hydroxytetradecanoyl-CoA <=> H2O + (2E)-Tetradecenoyl-CoA in the cytosol. (S)-3-Hydroxytetradecanoyl-CoA hydro-lyase (EC 4.2.1.17, 4.2.1.74), no gene assigned.
- (S)-Hydroxydecanoyl-CoA <=> H2O + (2E)-Decenoyl-CoA in the cytosol. (S)-Hydroxydecanoyl-CoA hydro-lyase (EC 4.2.1.17, 4.2.1.74), no gene assigned.
- (S)-Hydroxyoctanoyl-CoA <=> H2O + (2E)-Octenoyl-CoA in the cytosol. (S)-Hydroxyoctanoyl-CoA hydro-lyase (EC 4.2.1.17, 4.2.1.74), no gene assigned.
- (S)-Hydroxyhexanoyl-CoA <=> H2O + (2E)-Hexenoyl-CoA in the cytosol. (S)-Hydroxyhexanoyl-CoA hydro-lyase (EC 4.2.1.17, 4.2.1.74), no gene assigned.